One subsystem of Path2Models BMID000000140508, a genome-scale metabolic model of Methylobacterium extorquens (strain ATCC 14718 / DSM 1338 / AM1): 2 reactions and 5 genes.
The model assigns no subsystems; reactions are grouped by the KEGG pathway of their KEGG reaction, so a group may be only a fragment of its pathway. Arrows are two-way because the pipeline did not curate directions.

- 2-oxoglutarate + L-tyrosine zwitterion ⇌ 3-(4-hydroxyphenyl)pyruvate + L-glutamate in the intracellular. L-tyrosine:2-oxoglutarate aminotransferase (EC 2.6.1.1, 2.6.1.5, 2.6.1.57, 2.6.1.9), encoded by Mex_1p2053 or Mex_1p1486. KEGG R00734.
- prephenate + NAD(+) ⇌ NADH(2-) + CO(2) + 3-(4-hydroxyphenyl)pyruvate in the intracellular. Prephenate:NAD+ oxidoreductase(decarboxylating) (EC 1.3.1.12, 1.3.1.43, 1.3.1.52), encoded by Mex_1p1485 or Mex_1p4398 or MetaCyc_GBY6_1425_MONOMER. KEGG R01728.

Subsystem: Novobiocin biosynthesis